MapMan bin: Cellular respiration > oxidative phosphorylation > cytochrome c oxidase complex > accessory assembly components
Species: Trifolium pratense
Database: MapMan bin assignment (PLAZA 5.0)
Identifier: 2.4.5.2
Parent bin: Cellular respiration > oxidative phosphorylation > cytochrome c oxidase complex
Child terms with annotated genes: Cellular respiration > oxidative phosphorylation > cytochrome c oxidase complex > accessory assembly components > component COX11 (1); Cellular respiration > oxidative phosphorylation > cytochrome c oxidase complex > accessory assembly components > component COX15 (1); Cellular respiration > oxidative phosphorylation > cytochrome c oxidase complex > accessory assembly components > component COX16 (1); Cellular respiration > oxidative phosphorylation > cytochrome c oxidase complex > accessory assembly components > component COX17 (1); Cellular respiration > oxidative phosphorylation > cytochrome c oxidase complex > accessory assembly components > membrane insertase component COX18/Oxa1 (3); Cellular respiration > oxidative phosphorylation > cytochrome c oxidase complex > accessory assembly components > component COX19 (2); Cellular respiration > oxidative phosphorylation > cytochrome c oxidase complex > accessory assembly components > component SURF1 (1); Cellular respiration > oxidative phosphorylation > cytochrome c oxidase complex > accessory assembly components > metallochaperone component HCC/SCO1 (2)

Cellular respiration > oxidative phosphorylation > cytochrome c oxidase complex > accessory assembly components > component COX11 (1):
- TPR.G26653

Cellular respiration > oxidative phosphorylation > cytochrome c oxidase complex > accessory assembly components > component COX15 (1):
TPR.G1264

Cellular respiration > oxidative phosphorylation > cytochrome c oxidase complex > accessory assembly components > component COX16 (1):
TPR.G1973

Cellular respiration > oxidative phosphorylation > cytochrome c oxidase complex > accessory assembly components > component COX17 (1):
TPR.G39025

Cellular respiration > oxidative phosphorylation > cytochrome c oxidase complex > accessory assembly components > membrane insertase component COX18/Oxa1 (3):
- TPR.G11293
- TPR.G12131
- TPR.G38405

Cellular respiration > oxidative phosphorylation > cytochrome c oxidase complex > accessory assembly components > component COX19 (2):
- TPR.G14815
- TPR.G20406

Cellular respiration > oxidative phosphorylation > cytochrome c oxidase complex > accessory assembly components > component SURF1 (1):
- TPR.G8624

Cellular respiration > oxidative phosphorylation > cytochrome c oxidase complex > accessory assembly components > metallochaperone component HCC/SCO1 (2):
- TPR.G7193
- TPR.G2537
